Pathway: Protein processing in endoplasmic reticulum - Peredibacter starrii
KEGG pathway psti04141
Organism: Peredibacter starrii (Prokaryotes > Bacteria > Bdellovibrionota > Peredibacter)
Projected from a reference pathway through KEGG orthologs, so not all of it need apply to this organism.
Class: Genetic Information Processing > Folding, sorting and degradation

Genes:
* htpG (SOO65_05565): molecular chaperone HtpG [K04079]
* SOO65_10210: Hsp20/alpha crystallin family protein [K13993]
* SOO65_19055: Hsp20/alpha crystallin family protein [K13993]
